Organism: Durio zibethinus
Source: MapMan bin assignment (PLAZA 5.0)

Genes assigned to this bin (3):
- Duzib068G1217
- Duzib084G1101
- Duzib205G0097

MapMan bin: RNA biosynthesis > transcriptional regulation > C2C2 transcription factor superfamily > GATA trancription factor families > transcription factor (D-GATA)
Identifier: 15.5.1.3.3
Parent bin: RNA biosynthesis > transcriptional regulation > C2C2 transcription factor superfamily > GATA trancription factor families
